Galactose metabolism in Dendroctonus ponderosae

Class: Carbohydrate metabolism. Proteins placed by automatic annotation (unreviewed entries).

Member: aldose 1-epimerase (EC 5.1.3.3). Genes: J3JUV0
  alpha-D-glucose = beta-D-glucose [RHEA:10264]
  alpha-D-galactose = beta-D-galactose [RHEA:28675]
Member: UDP-glucose--hexose-1-phosphate uridylyltransferase (EC 2.7.7.12). Genes: J3JVD2
  alpha-D-galactose 1-phosphate + UDP-alpha-D-glucose = alpha-D-glucose 1-phosphate + UDP-alpha-D-galactose [RHEA:13989]
